A KEGG organism pathway
Organism: Acetobacter aceti (Prokaryotes > Bacteria > Alphaproteobacteria > Acetobacter)
Genes are placed on KEGG's reference pathway by orthology. The organism may not use every step.

[Reaction sequence 1]
(1) Pyruvate + Thiamin diphosphate => 2-(alpha-Hydroxyethyl)thiamine diphosphate. Pyruvate + Thiamin diphosphate <=> 2-(alpha-Hydroxyethyl)thiamine diphosphate + CO2 (R00014, EC 1.2.4.1). Catalysed by pyruvate dehydrogenase E1 component subunit alpha: A0U92_07020; pyruvate dehydrogenase E1 component subunit beta: A0U92_07025.
(2) 2-(alpha-Hydroxyethyl)thiamine diphosphate + Enzyme N6-(lipoyl)lysine <=> [Dihydrolipoyllysine-residue acetyltransferase] S-acetyldihydrolipoyllysine + Thiamin diphosphate (R03270, EC 1.2.4.1). Catalysed by pyruvate dehydrogenase E1 component subunit alpha: A0U92_07020; pyruvate dehydrogenase E1 component subunit beta: A0U92_07025.
(3) [Dihydrolipoyllysine-residue acetyltransferase] S-acetyldihydrolipoyllysine <=> Acetyl-CoA + Enzyme N6-(dihydrolipoyl)lysine. Acetyl-CoA + Enzyme N6-(dihydrolipoyl)lysine <=> CoA + [Dihydrolipoyllysine-residue acetyltransferase] S-acetyldihydrolipoyllysine (R02569, EC 2.3.1.12). Catalysed by pyruvate dehydrogenase E2 component (dihydrolipoyllysine-residue acetyltransferase): A0U92_07030, A0U92_00060.
* Alternative to steps 1-3: Pyruvate => Acetyl-CoA. Pyruvate + CoA + NAD+ <=> Acetyl-CoA + CO2 + NADH + H+ (R00209, EC 1.2.1.104). Catalysed by pyruvate dehydrogenase E1 component subunit alpha: A0U92_07020; pyruvate dehydrogenase E1 component subunit beta: A0U92_07025; dihydrolipoyl dehydrogenase: A0U92_07035, A0U92_01325; pyruvate dehydrogenase E2 component (dihydrolipoyllysine-residue acetyltransferase): A0U92_07030, A0U92_00060.
(4) Enzyme N6-(dihydrolipoyl)lysine <=> Enzyme N6-(lipoyl)lysine. Enzyme N6-(dihydrolipoyl)lysine + NAD+ <=> Enzyme N6-(lipoyl)lysine + NADH + H+ (R07618, EC 1.8.1.4). Catalysed by dihydrolipoyl dehydrogenase: A0U92_07035, A0U92_01325.

[Reaction sequence 2]
(1) (S)-Malate <=> Pyruvate + CO2. (S)-Malate + NADP+ <=> Pyruvate + CO2 + NADPH + H+ (R00216, EC 1.1.1.40). Catalysed by malate dehydrogenase (oxaloacetate-decarboxylating)(NADP+): A0U92_04375.
(2) Pyruvate <=> Phosphoenolpyruvate. ATP + Pyruvate + Orthophosphate <=> AMP + Phosphoenolpyruvate + Diphosphate (R00206, EC 2.7.9.1). Catalysed by pyruvate, orthophosphate dikinase: A0U92_03950.

[Further reactions]
* Phosphoenolpyruvate => Oxaloacetate. Orthophosphate + Oxaloacetate <=> H2O + Phosphoenolpyruvate + CO2 (R00345, EC 4.1.1.31). Catalysed by phosphoenolpyruvate carboxylase: A0U92_02070.
* Phosphoenolpyruvate => Pyruvate. ATP + Pyruvate <=> ADP + Phosphoenolpyruvate (R00200, EC 2.7.1.40). Catalysed by pyruvate kinase: A0U92_01245.
* Acetate <=> Acetyl adenylate. ATP + Acetate <=> Diphosphate + Acetyl adenylate (R00316, EC 6.2.1.1). Catalysed by acetyl-CoA synthetase: A0U92_03015, A0U92_06760.
* Acetyl adenylate <=> Acetyl-CoA. Acetyl adenylate + CoA <=> AMP + Acetyl-CoA (R00236, EC 6.2.1.1). Catalysed by acetyl-CoA synthetase: A0U92_03015, A0U92_06760.
* Acetyl-CoA => (S)-Malate. (S)-Malate + CoA <=> Acetyl-CoA + H2O + Glyoxylate (R00472, EC 2.3.3.9). Catalysed by malate synthase: A0U92_08375.
* Pyruvate => Acetate. Pyruvate + Ubiquinone + H2O <=> Acetate + Ubiquinol + CO2 (R03145, EC 1.2.5.1). Catalysed by pyruvate dehydrogenase (quinone): A0U92_15180.
* Acetate <=> Acetyl-CoA. Succinyl-CoA + Acetate <=> Acetyl-CoA + Succinate (R10343, EC 2.8.3.18). Catalysed by succinyl-CoA:acetate CoA-transferase: A0U92_08990.
* Acetyl-CoA => Malonyl-CoA. ATP + Acetyl-CoA + HCO3- <=> ADP + Orthophosphate + Malonyl-CoA (R00742, EC 6.4.1.2). Catalysed by acetyl-CoA carboxylase, biotin carboxylase subunit: A0U92_04170, A0U92_14720; acetyl-CoA carboxylase carboxyl transferase subunit alpha: A0U92_08770; acetyl-CoA carboxylase carboxyl transferase subunit beta: A0U92_01520; acetyl-CoA carboxylase biotin carboxyl carrier protein: A0U92_04175, A0U92_14715, A0U92_14725.
* Acetyl-CoA => alpha-Isopropylmalate. alpha-Isopropylmalate + CoA <=> Acetyl-CoA + 3-Methyl-2-oxobutanoic acid + H2O (R01213, EC 2.3.3.13). Catalysed by 2-isopropylmalate synthase: A0U92_01340.
* Pyruvate <=> (R)-Lactate. (R)-Lactate + Quinone <=> Pyruvate + Hydroquinone (R11591, EC 1.1.5.12). Catalysed by D-lactate dehydrogenase (quinone): A0U92_09500.
* (R)-Lactate => Pyruvate. (R)-Lactate + 2 Ferricytochrome c <=> Pyruvate + 2 Ferrocytochrome c + 2 H+ (R00197, EC 1.1.2.4). Catalysed by D-lactate dehydrogenase (cytochrome): A0U92_10260.
* (R)-Lactate <=> Pyruvate. (R)-Lactate + NAD+ <=> Pyruvate + NADH + H+ (R00704, EC 1.1.1.28). Catalysed by D-lactate dehydrogenase (quinone): A0U92_09500.
* Phosphoenolpyruvate => Pyruvate. Nucleoside triphosphate + Pyruvate <=> NDP + Phosphoenolpyruvate (R02320, EC 2.7.1.40). Catalysed by pyruvate kinase: A0U92_01245.
* (S)-Malate <=> Fumarate. (S)-Malate <=> Fumarate + H2O (R01082, EC 4.2.1.2). Catalysed by fumarate hydratase, class I: A0U92_05690; fumarate hydratase, class II: fumC (A0U92_05775).
* (S)-Malate <=> Oxaloacetate. (S)-Malate + FAD <=> Oxaloacetate + FADH2 (R01257, EC 1.1.5.4). Catalysed by malate dehydrogenase (quinone): A0U92_06205.
* (S)-Lactate => Pyruvate. (S)-Lactate + 2 Ferricytochrome c <=> Pyruvate + 2 Ferrocytochrome c + 2 H+ (R00196, EC 1.1.2.3). Catalysed by L-lactate dehydrogenase (cytochrome): lldD (A0U92_07910).
* Acetaldehyde <=> Acetate. Acetaldehyde + NADP+ + H2O <=> Acetate + NADPH + H+ (R00711, EC 1.2.1.-). Catalysed by aldehyde dehydrogenase: A0U92_12420.
* Ethanol <=> Acetaldehyde. Ethanol + NAD+ <=> Acetaldehyde + NADH + H+ (R00754, EC 1.1.1.1). Catalysed by S-(hydroxymethyl)glutathione dehydrogenase / alcohol dehydrogenase: A0U92_04530; alcohol dehydrogenase, propanol-preferring: A0U92_05840, A0U92_07920, A0U92_02260.
* (R)-S-Lactoylglutathione => (R)-Lactate. (R)-S-Lactoylglutathione + H2O <=> Glutathione + (R)-Lactate (R01736, EC 3.1.2.6). Catalysed by hydroxyacylglutathione hydrolase: A0U92_04780, A0U92_06150.
* (R)-Lactaldehyde <=> Methylglyoxal. (R)-Lactaldehyde + NAD+ <=> Methylglyoxal + NADH + H+ (R02527, EC 1.1.1.79). Catalysed by glyoxylate/hydroxypyruvate reductase: A0U92_11415.
* Methylglyoxal => (R)-Lactate. (R)-Lactate <=> Methylglyoxal + H2O (R09796, EC 4.2.1.130). Catalysed by D-lactate dehydratase / protein deglycase: A0U92_02185.
* (R)-S-Lactoylglutathione <=> Methylglyoxal. (R)-S-Lactoylglutathione <=> Glutathione + Methylglyoxal (R02530, EC 4.4.1.5). Catalysed by lactoylglutathione lyase: A0U92_07495, A0U92_12135.
* Ethanol <=> Acetaldehyde. Ethanol + 2 Ferricytochrome c <=> 2 Ferrocytochrome c + Acetaldehyde + 2 H+ (R05198, EC 1.1.2.8). Catalysed by alcohol dehydrogenase (cytochrome c): A0U92_15830.
* Ethanol => Acetaldehyde. Ethanol + Ubiquinone <=> Acetaldehyde + Ubiquinol (R09479, EC 1.1.5.5). Catalysed by alcohol dehydrogenase (quinone), dehydrogenase subunit: A0U92_12090; alcohol dehydrogenase (quinone), cytochrome c subunit: A0U92_12095, A0U92_13970, A0U92_15155.

[Compounds on the reference map, across all species]
Pyruvate; Acetyl-CoA; Acetate; Oxaloacetate; Succinate; Formate; Thiamin diphosphate; Phosphoenolpyruvate; Malonyl-CoA; Acetaldehyde; Fumarate; (S)-Malate; (S)-Lactate; Acetyl phosphate; (R)-Lactate; Acetoacetyl-CoA; (S)-Lactaldehyde; Ethanol; Methylglyoxal; (R)-Lactaldehyde; (R)-2-Hydroxybutane-1,2,4-tricarboxylate; (R)-2-Ethylmalate; alpha-Isopropylmalate; Acetylenedicarboxylate; (R)-S-Lactoylglutathione; 2-Hydroxyethylenedicarboxylate; 2-(alpha-Hydroxyethyl)thiamine diphosphate; Acetyl adenylate; 2-Propylmalate; Enzyme N6-(lipoyl)lysine; Enzyme N6-(dihydrolipoyl)lysine; [Dihydrolipoyllysine-residue acetyltransferase] S-acetyldihydrolipoyllysine

Name of this pathway: Pyruvate metabolism - Acetobacter aceti
KEGG pathway aace00620
Class: Metabolism > Carbohydrate metabolism

[Modules complete in this genome]
* Pyruvate oxidation, pyruvate => acetyl-CoA (M00307)
* CAM (Crassulacean acid metabolism), light (M00169)

[Related pathways]
* Glycolysis / Gluconeogenesis; Citrate cycle (TCA cycle); Fatty acid biosynthesis; Alanine, aspartate and glutamate metabolism; Glycine, serine and threonine metabolism; Valine, leucine and isoleucine biosynthesis; Lysine biosynthesis; Glyoxylate and dicarboxylate metabolism; Propanoate metabolism; Butanoate metabolism; Nicotinate and nicotinamide metabolism
